Organism: Rattus norvegicus (translated from human by orthology)

Regulation collected from pathway and interaction resources:
1. Signalling regulators without a cited paper, each inhibits [this gene product]: Phgdh [Wang]
2. Atf4 (Cyclic AMP-dependent transcription factor ATF-4) induces transcription of [this gene product] [ReMap, SIGNOR, DoRothEA confidence D; PMID 33384352]
3. Yy1 induces transcription of [this gene product] [DoRothEA-A, ENCODE-proximal, HOCOMOCO, ORegAnno, DoRothEA confidence A; PMID 22951020]
4. Binding partners, no direction known: A6IW03 [HPRD, SPIKE; PMID 15231747, 16713569]; Atxn1 [HPRD, IntAct, SPIKE; PMID 16713569, 32814053]

Target: A6IXP1
Identifier: A6IXP1